Organism: Romboutsia sp. CE17, genome GCF_012317385.1 (Clostridia); 1 of 2 orthologous groups of one pathway present.

- AdhE, Succinate-semialdehyde dehydrogenase (COG1012; EC 1.2.1.16): HF520_RS07510 (WP_168573433.1, 468 aa), HF520_RS07975 (WP_168573517.1, 460 aa), HF520_RS11650 (WP_168574195.1, 874 aa)
Not found in this genome: PutA (COG0506)

Pathway or system: Proline degradation.
